# Pentose and glucuronate interconversions - Bradyrhizobium barranii subsp. barranii
KEGG pathway bban00040
Organism: Bradyrhizobium barranii subsp. barranii (Prokaryotes > Bacteria > Alphaproteobacteria > Bradyrhizobium)
Genes are placed on KEGG's reference pathway by orthology. The organism may not use every step.
Class: Metabolism > Carbohydrate metabolism

Pectin degradation (module M00081, partly present)
1) Pectin => Pectate. Pectin + n H2O <=> n Methanol + Pectate (R02362, EC 3.1.1.11). Catalysed by pectinesterase: J4G43_044095.
2) Pectate => Digalacturonate. Pectate + H2O <=> Digalacturonate + Pectate (R02360, EC 3.2.1.15). Catalysed by polygalacturonase: J4G43_044100.
3) Digalacturonate => D-Galacturonate. Reaction R07413. No gene is listed for this step.

Further reactions
  UDP-glucose <=> UDP-glucuronate. UDP-glucose + H2O + 2 NAD+ <=> UDP-glucuronate + 2 NADH + 2 H+ (R00286, EC 1.1.1.22). Catalysed by UDPglucose 6-dehydrogenase: J4G43_004185, J4G43_013115.
  D-Xylulose <=> D-Xylulose 5-phosphate. ATP + D-Xylulose <=> ADP + D-Xylulose 5-phosphate (R01639, EC 2.7.1.17). Catalysed by xylulokinase: xylB (J4G43_003995), xylB (J4G43_019110).
  D-Glucose 1-phosphate => UDP-glucose. UTP + D-Glucose 1-phosphate <=> Diphosphate + UDP-glucose (R00289, EC 2.7.7.9). Catalysed by UTP--glucose-1-phosphate uridylyltransferase: galU (J4G43_046320).
  D-Fructuronate <=> D-Mannonate. D-Mannonate + NAD+ <=> D-Fructuronate + NADH + H+ (R02454, EC 1.1.1.57). Catalysed by fructuronate reductase: J4G43_042105.
  D-Mannonate <=> 2-Dehydro-3-deoxy-D-gluconate. D-Mannonate <=> 2-Dehydro-3-deoxy-D-gluconate + H2O (R05606, EC 4.2.1.8). Catalysed by mannonate dehydratase: uxuA (J4G43_042075).
  D-Xylose => D-Xylonolactone. D-Xylose + NAD+ <=> D-Xylonolactone + NADH + H+ (R01429, EC 1.1.1.175). Catalysed by D-xylose 1-dehydrogenase: J4G43_019335, J4G43_029235.
  D-Xylonate <=> 2-Dehydro-3-deoxy-D-xylonate. D-Xylonate <=> 2-Dehydro-3-deoxy-D-xylonate + H2O (R02429, EC 4.2.1.82). Catalysed by xylonate dehydratase: J4G43_021865.
  2,5-Dioxopentanoate => 2-Oxoglutarate. 2,5-Dioxopentanoate + NAD+ + H2O <=> 2-Oxoglutarate + NADH + H+ (R11768, EC 1.2.1.-). Catalysed by alpha-ketoglutaric semialdehyde dehydrogenase: J4G43_035180.
  Pectate => D-Galacturonate. Pectate + H2O <=> D-Galacturonate + Pectate (R01982, EC 3.2.1.15). Catalysed by polygalacturonase: J4G43_044100.
  4-Deoxy-L-threo-hex-4-enopyranuronate <=> 5-Dehydro-4-deoxy-D-glucuronate (R13196, EC 4.2.99.25). Catalysed by unsaturated pyranuronate lyase: J4G43_049990.
  2-Dehydro-3-deoxy-D-gluconate <=> (4S)-4,6-Dihydroxy-2,5-dioxohexanoate. 2-Dehydro-3-deoxy-D-gluconate + NAD+ <=> (4S)-4,6-Dihydroxy-2,5-dioxohexanoate + NADH + H+ (R01542, EC 1.1.1.127). Catalysed by 2-dehydro-3-deoxy-D-gluconate 5-dehydrogenase: J4G43_024980.
  D-Ribulose 5-phosphate <=> D-Xylulose 5-phosphate (R01529, EC 5.1.3.1). Catalysed by ribulose-phosphate 3-epimerase: rpe (J4G43_014285), rpe (J4G43_034050).
  D-Ribulose <=> D-Ribulose 5-phosphate. ATP + D-Ribulose <=> ADP + D-Ribulose 5-phosphate (R01526, EC 2.7.1.47). Catalysed by D-ribulokinase: J4G43_018645.
  D-Ribulose 1-phosphate <=> Glycerone phosphate + Glycolaldehyde (R12696, EC 4.1.2.17). Catalysed by L-fuculose-phosphate aldolase: J4G43_036895, J4G43_042590.
  Ribitol <=> D-Ribulose. Ribitol + NAD+ <=> D-Ribulose + NADH + H+ (R01895, EC 1.1.1.56). Catalysed by ribitol 2-dehydrogenase: J4G43_041030.
